EMBL GEMs Thalassobaculum salexigens DSM 19539: Methylglyoxal Metabolism
Organism: Thalassobaculum salexigens DSM 19539
5 reactions and 7 genes.
The model file names no subsystems; reactions are grouped by the subsystem or pathway that their identifiers have in BiGG, VMH, KEGG or MetaCyc, so a group may be only a fragment of its pathway.

- H+ + D-Lactaldehyde + NADH <=> (R)-Propane-1,2-diol + NAD+ in the cytosol. Lacaldehyde reductase (R-propane-1,2-diol forming) (EC 1.1.1.77), encoded by WP_028793729.1.
- Dihydroxyacetone phosphate => Methylglyoxal + Phosphate in the cytosol. Methylglyoxal synthase (EC 4.2.3.3), encoded by WP_051244952.1 (can also be spontaneous).
- H+ + Methylglyoxal + NADPH => Acetol + NADP+ in the cytosol. Aldose reductase (methylglyoxal) (EC 1.1.1.-), encoded by WP_028793057.1 or WP_028795198.1.
- Reduced glutathione + Methylglyoxal => (R)-S-Lactoylglutathione in the cytosol. Lactoylglutathione lyase (EC 4.4.1.5), encoded by WP_028792866.1 or WP_028794270.1.
- H2O + (R)-S-Lactoylglutathione => Reduced glutathione + H+ + D-Lactate in the cytosol. Hydroxyacylglutathione hydrolase (EC 3.1.2.6), encoded by WP_038015169.1.

Genes: WP_028793057.1, WP_028795198.1, WP_038015169.1, WP_028793729.1, WP_028792866.1, WP_028794270.1, WP_051244952.1